Organism: Tuwongella immobilis, genome GCF_901538355.1 (Planctomycetota); 37 of 67 orthologous groups of one pathway present.

- DusA, tRNA-dihydrouridine synthase (COG0042; EC 1.3.1.91): GMBLW1_RS13900 (WP_162658446.1, 364 aa), GMBLW1_RS13990 (WP_162658461.1, 365 aa)
  (1) 5,6-dihydrouridine(20) in tRNA + NADP(+) = uridine(20) in tRNA + NADPH + H(+). (2) 5,6-dihydrouridine(20) in tRNA + NAD(+) = uridine(20) in tRNA + NADH + H(+)
- MiaA, tRNA A37 N6-isopentenylltransferase MiaA (COG0324; EC 2.5.1.75): GMBLW1_RS00810 (WP_162655922.1, 364 aa)
  adenosine(37) in tRNA + dimethylallyl diphosphate = N(6)-dimethylallyladenosine(37) in tRNA + diphosphate
- MiaB, tRNA A37 methylthiotransferase MiaB (COG0621; EC 2.8.4.3): GMBLW1_RS02365 (WP_162656274.1, 449 aa), GMBLW1_RS22205 (WP_232056339.1, 556 aa)
  N(6)-dimethylallyladenosine(37) in tRNA + (sulfur carrier)-SH + AH2 + 2 S-adenosyl-L-methionine = 2-methylsulfanyl-N(6)-dimethylallyladenosine(37) in tRNA + (sulfur carrier)-H + 5'-deoxyadenosine + L-methionine + A + S-adenosyl-L-homocysteine + 2 H(+)
- TsaB, tRNA A37 threonylcarbamoyladenosine modification protein TsaB (COG1214): GMBLW1_RS06945 (WP_232056397.1, 240 aa)
- TsaC, tRNA A37 threonylcarbamoyladenosine synthetase subunit TsaC/SUA5/YrdC (COG0009; EC 2.7.7.87): GMBLW1_RS19890 (WP_162659654.1, 362 aa)
  L-threonine + hydrogencarbonate + ATP = L-threonylcarbamoyladenylate + diphosphate + H2O
- TsaD, tRNA A37 threonylcarbamoyltransferase TsaD (COG0533; EC 2.3.1.234): GMBLW1_RS16340 (WP_162659013.1, 336 aa)
  L-threonylcarbamoyladenylate + adenosine(37) in tRNA = N(6)-L-threonylcarbamoyladenosine(37) in tRNA + AMP + H(+)
- TsaE, tRNA A37 threonylcarbamoyladenosine biosynthesis protein TsaE (COG0802): GMBLW1_RS10940 (WP_162657922.1, 176 aa)
- Bud32, tRNA A37 threonylcarbamoyltransferase component Bud32 (COG3642): GMBLW1_RS07640 (WP_162657333.1, 418 aa), GMBLW1_RS24375 (WP_162660569.1, 557 aa)
- Trm11, tRNA G10 N-methylase Trm11 (COG1041; EC 2.1.1.214): GMBLW1_RS23460 (WP_162660406.1, 256 aa)
  guanosine(10) in tRNA + S-adenosyl-L-methionine = N(2)-methylguanosine(10) in tRNA + S-adenosyl-L-homocysteine + H(+)
- TrmB, tRNA G46 N7-methylase TrmB (COG0220; EC 2.1.1.33): GMBLW1_RS15405 (WP_162658842.1, 254 aa), GMBLW1_RS18360 (WP_162659374.1, 252 aa)
  guanosine(46) in tRNA + S-adenosyl-L-methionine = N(7)-methylguanosine(46) in tRNA + S-adenosyl-L-homocysteine
- TrmD, tRNA G37 N-methylase TrmD (COG0336; EC 2.1.1.228): GMBLW1_RS21845 (WP_174250776.1, 251 aa)
  guanosine(37) in tRNA + S-adenosyl-L-methionine = N(1)-methylguanosine(37) in tRNA + S-adenosyl-L-homocysteine + H(+)
- MnmA, tRNA U34 2-thiouridine synthase MnmA/TrmU, contains the PP-loop ATPase domain (COG0482; EC 2.8.1.13): GMBLW1_RS24960 (WP_162660738.1, 367 aa)
  S-sulfanyl-L-cysteinyl-[protein] + uridine(34) in tRNA + AH2 + ATP = 2-thiouridine(34) in tRNA + L-cysteinyl-[protein] + A + AMP + diphosphate + H(+)
- MnmE, tRNA U34 5-carboxymethylaminomethyl modifying GTPase MnmE/TrmE (COG0486): GMBLW1_RS12670 (WP_162658224.1, 618 aa), GMBLW1_RS15220 (WP_162658809.1, 390 aa), GMBLW1_RS15255 (WP_162658815.1, 442 aa)
- MnmG, tRNA U34 5-carboxymethylaminomethyl modifying enzyme MnmG/GidA (COG0445): GMBLW1_RS18100 (WP_162659332.1, 611 aa)
- PcnB, tRNA nucleotidyltransferase/poly(A) polymerase (COG0617; EC 2.7.7.72): GMBLW1_RS11900 (WP_162658088.1, 414 aa)
  a tRNA precursor + 2 CTP + ATP = a tRNA with a 3' CCA end + 3 diphosphate
- QueA, S-adenosylmethionine:tRNA-ribosyltransferase-isomerase (queuine synthetase) (COG0809; EC 2.4.99.17): GMBLW1_RS17140 (WP_162659160.1, 356 aa)
  7-aminomethyl-7-carbaguanosine(34) in tRNA + S-adenosyl-L-methionine = epoxyqueuosine(34) in tRNA + adenine + L-methionine + 2 H(+)
- QueC, 7-cyano-7-deazaguanine synthase (queuosine biosynthesis) (COG0603; EC 6.3.4.20): GMBLW1_RS02160 (WP_162656210.1, 230 aa), GMBLW1_RS13045 (WP_162658290.1, 245 aa)
  7-carboxy-7-carbaguanine + NH4(+) + 2 ATP = 7-cyano-7-carbaguanine + 2 AMP + 2 diphosphate + 2 H(+)
- QueD, 6-pyruvoyl-tetrahydropterin synthase (COG0720; EC 4.1.2.50): GMBLW1_RS04630 (WP_162656710.1, 168 aa), GMBLW1_RS13050 (WP_162658291.1, 133 aa)
  7,8-dihydroneopterin 3'-triphosphate + H2O = 6-carboxy-5,6,7,8-tetrahydropterin + triphosphate + acetaldehyde + 2 H(+)
- QueE, 7-carboxy-7-deazaguanine synthase NrdG/QueE (COG0602; EC:4.3.99.3): GMBLW1_RS06990 (WP_162657216.1, 222 aa), GMBLW1_RS19935 (WP_232056292.1, 266 aa)
  6-carboxy-5,6,7,8-tetrahydropterin + H(+) = 7-carboxy-7-carbaguanine + NH4(+)
- QueFC, NADPH-dependent 7-cyano-7-deazaguanine reductase QueF, C-terminal domain (COG0780; EC 1.7.1.13): GMBLW1_RS02155 (WP_162656208.1, 134 aa)
  7-aminomethyl-7-carbaguanine + 2 NADP(+) = 7-cyano-7-carbaguanine + 2 NADPH + 3 H(+)
- QueG, Epoxyqueuosine reductase QueG (queuosine biosynthesis) (COG1600; EC 1.17.99.6): GMBLW1_RS00265 (WP_162655824.1, 443 aa), GMBLW1_RS22135 (WP_232056428.1, 337 aa)
  epoxyqueuosine(34) in tRNA + AH2 = queuosine(34) in tRNA + A + H2O
- Gcd14, tRNA A58 N-methylase Trm61 (COG2519; EC 2.1.1.220): GMBLW1_RS15820 (WP_162658917.1, 311 aa)
  adenosine(58) in tRNA + S-adenosyl-L-methionine = N(1)-methyladenosine(58) in tRNA + S-adenosyl-L-homocysteine + H(+)
- TadA, tRNA(Arg) A34 adenosine deaminase TadA (COG0590; EC 3.5.4.33): GMBLW1_RS00690 (WP_174250744.1, 176 aa), GMBLW1_RS26290 (WP_232056236.1, 119 aa)
  adenosine(34) in tRNA + H2O + H(+) = inosine(34) in tRNA + NH4(+)
- RluF, tRNA(Tyr)-35 pseudouridylate synthase RluF (COG1187): GMBLW1_RS10100 (WP_232056085.1, 257 aa)
- Tgt, Queuine/archaeosine tRNA-ribosyltransferase (COG0343; EC 2.4.2.29): GMBLW1_RS07525 (WP_197740674.1, 381 aa), GMBLW1_RS23500 (WP_162660413.1, 420 aa)
  7-aminomethyl-7-carbaguanine + guanosine(34) in tRNA = 7-aminomethyl-7-carbaguanosine(34) in tRNA + guanine
- TilS, tRNA(Ile)-lysidine synthase TilS/MesJ or tRNA-C32 2-thiocytidine synthase TtcA (COG0037; EC 6.3.4.19;EC 2.8.1.-): GMBLW1_RS22290 (WP_162660071.1, 896 aa)
  cytidine(34) in tRNA(Ile2) + L-lysine + ATP = lysidine(34) in tRNA(Ile2) + AMP + diphosphate + H(+)
- Trl1, tRNA splicing ligase (COG5324): GMBLW1_RS01625 (WP_162656070.1, 387 aa)
- Trm4, tRNA-C34 or C48 C5-methylase Trm4/Trm9 (COG0144; EC:2.1.1.229;EC 2.1.1.-): GMBLW1_RS22200 (WP_162660061.1, 449 aa)
  5-(carboxymethyl)uridine(34) in tRNA + S-adenosyl-L-methionine = 5-(2-methoxy-2-oxoethyl)uridine(34) in tRNA + S-adenosyl-L-homocysteine
- TrmJ, tRNA-C32,U32 (ribose-2'-O)-methylase TrmJ or a related methyltransferase (COG0565; EC 2.1.1.200): GMBLW1_RS05520 (WP_162656935.1, 273 aa)
  (1) cytidine(32) in tRNA + S-adenosyl-L-methionine = 2'-O-methylcytidine(32) in tRNA + S-adenosyl-L-homocysteine + H(+). (2) uridine(32) in tRNA + S-adenosyl-L-methionine = 2'-O-methyluridine(32) in tRNA + S-adenosyl-L-homocysteine + H(+)
- CmoM, tRNA-U34 5-carboxymethoxyuridine methylase CmoM (COG2227; EC:2.1.1.-): GMBLW1_RS09345 (WP_162657644.1, 271 aa), GMBLW1_RS12085 (WP_162658120.1, 374 aa), GMBLW1_RS14755 (WP_162658680.1, 426 aa), GMBLW1_RS19385 (WP_162659561.1, 532 aa), GMBLW1_RS24925 (WP_162660725.1, 240 aa)
- TapT, tRNA-U47 aminocarboxypropyltransferase TapT (COG1187; EC:2.5.1.25): GMBLW1_RS10100 (WP_232056085.1, 257 aa)
  a uridine in tRNA + S-adenosyl-L-methionine = a 3-[(3S)-3-amino-3-carboxypropyl]uridine in tRNA + S-methyl-5'-thioadenosine + H(+)
- TrmL, tRNA(Leu) C34 or U34 (ribose-2'-O)-methylase TrmL, contains SPOUT domain (COG0219; EC 2.1.1.207): GMBLW1_RS02230 (WP_162656233.1, 151 aa)
  (1) cytidine(34) in tRNA + S-adenosyl-L-methionine = 2'-O-methylcytidine(34) in tRNA + S-adenosyl-L-homocysteine + H(+). (2) 5-carboxymethylaminomethyluridine(34) in tRNA(Leu) + S-adenosyl-L-methionine = 5-carboxymethylaminomethyl-2'-O-methyluridine(34) in tRNA(Leu) + S-adenosyl-L-homocysteine + H(+)
- TrmR, tRNA 5-hydroxyU34 O-methylase TrmR/YrrM (COG4122; EC 2.1.1.-): GMBLW1_RS05465 (WP_162656906.1, 276 aa)
- Trm14, tRNA-G6 N2-methylase Trm14 (COG0116; EC 2.1.1.256): GMBLW1_RS14965 (WP_162658745.1, 366 aa), GMBLW1_RS19660 (WP_162659610.1, 379 aa)
  guanosine(6) in tRNA + S-adenosyl-L-methionine = N(2)-methylguanosine(6) in tRNA + S-adenosyl-L-homocysteine + H(+)
- TruA, tRNA-U38,U39,U40 pseudouridine synthase TruA (COG0101; EC 5.4.99.12): GMBLW1_RS11530 (WP_162658025.1, 245 aa)
  uridine(38/39/40) in tRNA = pseudouridine(38/39/40) in tRNA
- TruB, tRNA-U55 pseudouridine synthase TruB (COG0130; EC 5.4.99.25): GMBLW1_RS16310 (WP_162659007.1, 302 aa)
  uridine(55) in tRNA = pseudouridine(55) in tRNA
- TruD, tRNA(Glu) U13 pseudouridine synthase TruD (COG0585; EC 5.4.99.27): GMBLW1_RS13895 (WP_162658445.1, 383 aa), GMBLW1_RS17065 (WP_162659147.1, 393 aa)
  uridine(13) in tRNA = pseudouridine(13) in tRNA
Not found in this genome: MiaE (COG4445), TcdA (COG1179), Pcc1 (COG2892), MnmC (COG4121), CCA1 (COG1746), Cgi121 (COG1617), Pus10 (COG1258), SEN2 (COG1676), SelU (COG2603), SpoU (COG0566), Tan1 (COG1818), Thg1 (COG4021), TiaS (COG1571), TmcA (COG1444), TmcAL (COG1323), Trm5 (COG2520), Trm7 (COG0293), TrmA (COG2265), TrmFO (COG1206), Dcm (COG0270), CmoB (COG0500), TrmK (COG2384), TrmN6 (COG4123), TrmO (COG1720), TrmY (COG1901), Trm1 (COG1867), Trm10 (COG2419), Tyw1 (COG0731), Tyw3 (COG1590),  (COG2117)

Pathway or system: tRNA modification.
